Pathway: Tyrosine metabolism - Pedobacter cryoconitis
KEGG pathway pcm00350
Organism: Pedobacter cryoconitis (Prokaryotes > Bacteria > Bacteroidota > Pedobacter)
Derived from the reference map by orthology, which does not show that the pathway is active here.
Class: Metabolism > Amino acid metabolism

[Tyrosine degradation, tyrosine => homogentisate (module M00044, partly present)]
Step 1: L-Tyrosine <=> 3-(4-Hydroxyphenyl)pyruvate. L-Tyrosine + 2-Oxoglutarate <=> 3-(4-Hydroxyphenyl)pyruvate + L-Glutamate (R00734, EC 2.6.1.1, 2.6.1.9). Catalysed by aspartate aminotransferase: AY601_0652, AY601_2983, AY601_4314; histidinol-phosphate aminotransferase: AY601_0125; aspartate aminotransferase: AY601_1810.
Step 2: 3-(4-Hydroxyphenyl)pyruvate => Homogentisate. 3-(4-Hydroxyphenyl)pyruvate + Oxygen <=> Homogentisate + CO2 (R02521, EC 1.13.11.27). Catalysed by 4-hydroxyphenylpyruvate dioxygenase: AY601_0065, AY601_2212.
Step 3: Homogentisate => 4-Maleylacetoacetate. Homogentisate + Oxygen <=> 4-Maleylacetoacetate (R02519, EC 1.13.11.5). Catalysed by homogentisate 1,2-dioxygenase: AY601_0066.
Step 4: 4-Maleylacetoacetate => 4-Fumarylacetoacetate. Reaction R03181. No gene is listed for this step.
Step 5: 4-Fumarylacetoacetate => Acetoacetate + Fumarate. Acetoacetate + Fumarate <=> 4-Fumarylacetoacetate + H2O (R01364, EC 3.7.1.2). Catalysed by fumarylacetoacetate (FAA) hydrolase: AY601_1811.

[Further reactions]
- Succinate semialdehyde => Succinate. Succinate semialdehyde + NAD+ + H2O <=> Succinate + NADH + H+ (R00713, EC 1.2.1.16). Catalysed by succinate-semialdehyde dehydrogenase / glutarate-semialdehyde dehydrogenase: AY601_1092.
- Succinate semialdehyde => Succinate. Succinate semialdehyde + NADP+ + H2O <=> Succinate + NADPH + H+ (R00714, EC 1.2.1.16, 1.2.1.79). Catalysed by succinate-semialdehyde dehydrogenase / glutarate-semialdehyde dehydrogenase: AY601_1092.
- 3,4-Dihydroxyphenylethyleneglycol <=> 3,4-Dihydroxymandelaldehyde. 3,4-Dihydroxyphenylethyleneglycol + NAD+ <=> 3,4-Dihydroxymandelaldehyde + NADH + H+ (R04880, EC 1.1.1.1). Catalysed by S-(hydroxymethyl)glutathione dehydrogenase / alcohol dehydrogenase: AY601_1613.
